Organism: Capnocytophaga endodontalis. Proteins placed by automatic annotation (unreviewed entries).

Sub-pathway: UMP from uridine
Step 1 of 1: uridine/cytidine kinase (EC 2.7.1.48). Genes: CBG49_08220 (A0A1Z4BP42)
  cytidine + ATP = CMP + ADP + H(+) [RHEA:24674]
  uridine + ATP = UMP + ADP + H(+) [RHEA:16825]

Pathway: UMP biosynthesis via salvage pathway (pyrimidine metabolism) in Capnocytophaga endodontalis.
